Organism: Cenchrus purpureus
Source: MapMan bin assignment (PLAZA 5.0)

SCS-clade (4):
GWHGAORA017095, GWHGAORA026949, GWHGAORA053332, GWHGAORA055310

SRC1-clade (10):
GWHGAORA011891, GWHGAORA011892, GWHGAORA011916, GWHGAORA011917, GWHGAORA011918, GWHGAORA027887, GWHGAORA036859, GWHGAORA036860, GWHGAORA048067, GWHGAORA056311

SRC2-clade (10):
GWHGAORA011891, GWHGAORA011892, GWHGAORA011916, GWHGAORA011917, GWHGAORA011918, GWHGAORA027887, GWHGAORA036859, GWHGAORA036860, GWHGAORA048067, GWHGAORA056311

MapMan bin: Multi-process regulation > calcium-dependent signalling > SnRK2-interacting calcium sensor activities
Identifier: 27.7.3
Parent bin: Multi-process regulation > calcium-dependent signalling
Child terms with annotated genes: Multi-process regulation > calcium-dependent signalling > SnRK2-interacting calcium sensor activities > SCS-clade calcium sensor (4); Multi-process regulation > calcium-dependent signalling > SnRK2-interacting calcium sensor activities > SRC1-clade calcium sensor (10); Multi-process regulation > calcium-dependent signalling > SnRK2-interacting calcium sensor activities > SRC2-clade calcium sensor (10)
